Auxin signalling

Organism: Citrullus lanatus
Source: Plant Reactome R-CLA-5608118; GO: auxin-activated signaling pathway (GO:0009734)

Inferred computationally, by protein orthology, from the curated rice pathway; names of forms and residue numbers follow that pathway's proteins.

Part of: Hormone signaling, transport, and metabolism; Regulation of seed size

Steps (the source gives no order; links and order are inferred where one step's product is used by another):

Step 1. IAA efflux into nucleus
Inputs: PIN/IAA [cytosol]
Outputs: IAA [nucleoplasm]
Where:
  PIN/IAA = complex of Homologues of PIN 1 (LOC_OS02G50960), IAA
  Homologues of PIN 1 (LOC_OS02G50960) = any of Cla012098, Cla018455, Cla003909, Cla018871, Cla018924
  IAA = indole-3-acetic acid
Next: step 2

Step 2. TIRI-IAA-AUX/IAA interaction (Auxin binds TIR1 and Aux/IAA)
Inputs: IAA + AUX/IAA protein + Homologues of TIR1
Outputs: TIR1-IAA-AUX/IAA complex
Takes place in: nucleoplasm
Where:
  AUX/IAA protein = any of Homologues of IAA/AUX (LOC_Os06g22870), Homologues of IAA/AUX (LOC_Os06g07040), Homologues of OsIAA10 - Auxin-responsive Aux/IAA gene family member (LOC_OS02G57250), Homologues of OsIAA11, Homologues of OsIAA17 - Auxin-responsive Aux/IAA gene family member (LOC_OS05G14180), Cla012649, Homologues of OsIAA19 - Auxin-responsive Aux/IAA gene family member (LOC_OS05G48590), Homologues of OsIAA9 - Auxin-responsive Aux/IAA gene family member (LOC_OS02G56120)
  Homologues of IAA/AUX (LOC_Os06g22870) = any of Cla004102, Cla015460
  Homologues of IAA/AUX (LOC_Os06g07040) = any of Cla020976, Cla022332, Cla012214
  Homologues of OsIAA10 - Auxin-responsive Aux/IAA gene family member (LOC_OS02G57250) = any of Cla007621, Cla005945, Cla021479
  Homologues of OsIAA11 = any of Cla002975, Cla007545, Cla015414, Cla019805, Cla021570
  Homologues of OsIAA17 - Auxin-responsive Aux/IAA gene family member (LOC_OS05G14180) = any of Cla014082, Cla022178
  Homologues of OsIAA19 - Auxin-responsive Aux/IAA gene family member (LOC_OS05G48590) = any of Cla004102, Cla015460
  Homologues of OsIAA9 - Auxin-responsive Aux/IAA gene family member (LOC_OS02G56120) = any of Cla020976, Cla022332, Cla012214
  Homologues of TIR1 = any of Cla001347, Cla014701, Cla023043, Cla003222, Cla023042
  TIR1-IAA-AUX/IAA complex = complex of AUX/IAA protein, Homologues of TIR1, IAA
Next: step 3

Step 3. Ubiquitination and degradation of AUX/IAA
Inputs: TIR1-IAA-AUX/IAA complex
Takes place in: nucleoplasm

Step 4. ARF inactivation by AUX/IAA
Inputs: ARF + AUX/IAA protein
Outputs: AUX/IAA-ARF complex
Takes place in: nucleoplasm
Where:
  ARF = any of Cla019321, Homologues of ARF (LOC_Os06g47150), Homologues of ARF (LOC_Os06g46410), Homologues of ARF (LOC_Os06g09660), Cla009652, Cla020817, Cla001900
  Homologues of ARF (LOC_Os06g47150) = any of Cla018293, Cla013766, Cla008736
  Homologues of ARF (LOC_Os06g46410) = any of Cla009800, Cla019548
  Homologues of ARF (LOC_Os06g09660) = any of Cla005790, Cla016872
  AUX/IAA-ARF complex = complex of ARF, AUX/IAA protein

Step 5. ROP activation
Inputs: ROP-GDP (LOC_Os02g02840-GDP)
Outputs: ROP-GTP (LOC_Os02g02840-GTP)
Takes place in: cytosol
Positive regulators: Cla005494
Where:
  ROP-GDP (LOC_Os02g02840-GDP) = complex of Homologues of ROP 6 like (LOC_Os02g02840), GDP
  Homologues of ROP 6 like (LOC_Os02g02840) = any of Cla009660, Cla020280, Cla022410
  ROP-GTP (LOC_Os02g02840-GTP) = complex of Homologues of ROP 6 like (LOC_Os02g02840), GTP

Step 6. Clathrin-mediated endocytosis of PIN protein
Inputs: Homologues of PIN 1 (LOC_OS02G50960) [plasma membrane]
Outputs: Homologues of PIN 1 (LOC_OS02G50960) [endosome]

Participating genes (41): Cla001347, Cla001900, Cla002975, Cla003222, Cla003909, Cla004102, Cla005494, Cla005790, Cla005945, Cla007545, Cla007621, Cla008736, Cla009652, Cla009660, Cla009800, Cla012098, Cla012214, Cla012649, Cla013766, Cla014082, Cla014701, Cla015414, Cla015460, Cla016872, Cla018293, Cla018455, Cla018871, Cla018924, Cla019321, Cla019548, Cla019805, Cla020280, Cla020817, Cla020976, Cla021479, Cla021570, Cla022178, Cla022332, Cla022410, Cla023042, Cla023043